External stimuli response > salinity > SOS (Salt Overly Sensitive) signalling pathway > SOS3-SOS2 signalling > calcium-dependent SOS2 activator (SOS3)
Miscanthus sinensis, MapMan bin assignment (PLAZA 5.0)

Identifier: 26.6.1.1.1
Parent bin: External stimuli response > salinity > SOS (Salt Overly Sensitive) signalling pathway > SOS3-SOS2 signalling

Genes assigned to this bin (2):
- Misin08G123300
- MisinT296100
